Gut microbiome atlas model msp_1044: Vitamin B6 metabolism
Organism: unclassified Fusobacterium (metagenomic species pangenome msp_1044)
5 reactions.
The model file names no subsystems; reactions are grouped by the subsystem or pathway that their identifiers have in BiGG, VMH, KEGG or MetaCyc, so a group may be only a fragment of its pathway.

1. ATP:pyridoxal 5'-phosphotransferase, EC 2.7.1.35
   ATP + Pyridoxal → ADP + Pyridoxal phosphate  (cytosol)

2. ATP:pyridoxal 5'-phosphotransferase, EC 2.7.1.35
   ATP + Pyridoxol → ADP + Pyridoxine phosphate  (cytosol)

3. ATP:pyridoxal 5'-phosphotransferase, EC 2.7.1.35
   ATP + PM → ADP + Pyridoxamine phosphate  (cytosol)

4. NAD-dependent threonine 4-phosphate dehydrogenase, EC 1.1.1.262
   NAD + 4-(Phosphonooxy)-threonine ⇌ NADH + H+ + 2-Amino-3-oxo-4-phosphonooxybutyrate  (cytosol)

5. rxn05116
   H+ + 2-Amino-3-oxo-4-phosphonooxybutyrate → CO2 + 3-Amino-2-oxopropyl phosphate  (cytosol)